Target: Neu1
Organism: Mus musculus (translated from human by orthology)
Identifier: O35657
Protein name: Sialidase-1

Regulation collected from pathway and interaction resources:
Signalling regulators without a cited paper, each acts on Neu1: Trim24 [PhosphoPoint]
Myod1 (Myoblast determination protein 1) induces transcription of Neu1 [ExTRI, GEREDB, TFactS; PMID 14597183, 16216242]
E2f4 (Transcription factor E2F4) regulates transcription of Neu1 [ENCODE-proximal, HTRIdb; PMID 17531812]
Myf5 (Myogenic factor 5) induces transcription of Neu1 [TFactS; PMID 14597183]
Sp1 induces transcription of Neu1 [ENCODE-proximal, TFactS; PMID 14597183]
Binding partners, no direction known: Ctsa [HPRD, SPIKE; PMID 3102233, 3922758, 9501080, 16189514]; Eef1a1 [HPRD, SPIKE; PMID 16169070]; Glb1 [BioGRID, HINT, HPRD, SPIKE; PMID 3102233, 16314420, 3922758, 16189514]